L-leucine biosynthesis in Fusarium oligoseptatum

Class: Amino-acid biosynthesis. Proteins placed by automatic annotation (unreviewed entries).

Sub-pathway: L-leucine from 3-methyl-2-oxobutanoate
Step 2 of 4: 3-isopropylmalate dehydratase (EC 4.2.1.33). Genes: CEP52_008400 (A0A428TI22)
  (2R,3S)-3-isopropylmalate = (2S)-2-isopropylmalate [RHEA:32287]
Step 3 of 4: 3-isopropylmalate dehydrogenase (EC 1.1.1.85). Genes: CEP52_010687 (A0A428T6V9)
  (2R,3S)-3-isopropylmalate + NAD(+) = 4-methyl-2-oxopentanoate + CO2 + NADH [RHEA:32271]
